A KEGG organism pathway
Organism: Sulfurisphaera javensis (Prokaryotes > Archaea > Thermoproteota > Sulfurisphaera)
Derived from the reference map by orthology, which does not show that the pathway is active here.
Only part of this genome's gene assignments is listed here.

[Reaction sequence 1]
1) Glycine + Lipoylprotein <=> [Protein]-S8-aminomethyldihydrolipoyllysine + CO2 (R03425, EC 1.4.4.2). Catalysed by glycine cleavage system P protein (glycine dehydrogenase) subunit 1: gcvPA (SJAV_22050).
2) [Protein]-S8-aminomethyldihydrolipoyllysine + Tetrahydrofolate <=> Dihydrolipoylprotein + 5,10-Methylenetetrahydrofolate + Ammonia (R04125, EC 2.1.2.10). Catalysed by glycine cleavage system T protein (aminomethyltransferase): gcvT (SJAV_22040).
3) Dihydrolipoylprotein => Lipoylprotein. Dihydrolipoylprotein + NAD+ <=> Lipoylprotein + NADH + H+ (R03815, EC 1.8.1.4). Catalysed by dihydrolipoyl dehydrogenase: SJAV_03280, SJAV_17070.
4) From the substrate of step 2: Glycine + Tetrahydrofolate => Ammonia + 5,10-Methylenetetrahydrofolate. Glycine + Tetrahydrofolate + NAD+ <=> 5,10-Methylenetetrahydrofolate + Ammonia + CO2 + NADH + H+ (R01221, EC 1.4.1.27). Catalysed by glycine cleavage system P protein (glycine dehydrogenase) subunit 1: gcvPA; dihydrolipoyl dehydrogenase: SJAV_03280, SJAV_17070; glycine cleavage system T protein (aminomethyltransferase): gcvT.

[Further reactions]
  4-Phospho-L-aspartate => L-Aspartate 4-semialdehyde. L-Aspartate 4-semialdehyde + Orthophosphate + NADP+ <=> 4-Phospho-L-aspartate + NADPH + H+ (R02291, EC 1.2.1.11). Catalysed by aspartate-semialdehyde dehydrogenase: asd_2 (SJAV_22440).
  O-Phospho-L-homoserine => L-Threonine. O-Phospho-L-homoserine + H2O <=> L-Threonine + Orthophosphate (R01466, EC 4.2.3.1). Catalysed by threonine synthase: thrC (SJAV_22420).
  Glycine <=> L-Serine. 5,10-Methylenetetrahydrofolate + Glycine + H2O <=> Tetrahydrofolate + L-Serine (R00945, EC 2.1.2.1). Catalysed by glycine hydroxymethyltransferase: SJAV_23150.
  L-Serine => Pyruvate. L-Serine <=> Pyruvate + Ammonia (R00220, EC 4.3.1.19). Catalysed by threonine dehydratase: ilvA (SJAV_12740).
  L-Threonine => 2-Oxobutanoate. L-Threonine <=> 2-Oxobutanoate + Ammonia (R00996, EC 4.3.1.19). Catalysed by threonine dehydratase: ilvA.
  L-Serine => L-Tryptophan. L-Serine + Indoleglycerol phosphate <=> L-Tryptophan + D-Glyceraldehyde 3-phosphate + H2O (R02722, EC 4.2.1.20). Catalysed by tryptophan synthase alpha chain: trpA (SJAV_22330).
  D-Glycerate => 2-Phospho-D-glycerate. D-Glycerate + ATP <=> 2-Phospho-D-glycerate + ADP (R08572, EC 2.7.1.165). Catalysed by glycerate 2-kinase: SJAV_03830.

The pathway described above: Glycine, serine and threonine metabolism - Sulfurisphaera javensis
KEGG pathway sjv00260
Class: Metabolism > Amino acid metabolism
